Organism: Gallus gallus

Receptors in cell-cell communication lists:
1. [this ligand] (Neuronal growth regulator 1): listed by ConnectomeDB2025; inferred from the human pair; PMID 30956130

Ligand: NEGR1
Protein name: Neuronal growth regulator 1